Organism: Halioglobus maricola. Proteins placed by automatic annotation (unreviewed entries).

Sub-pathway: FAD from FMN
Step 1 of 1: FAD synthase (EC 2.7.7.2); riboflavin kinase (EC 2.7.1.26). Genes: EY643_03750 (A0A5P9NIK9)
  FMN + ATP + H(+) = FAD + diphosphate [RHEA:17237]
  riboflavin + ATP = FMN + ADP + H(+) [RHEA:14357]

Pathway: FAD biosynthesis (cofactor biosynthesis) in Halioglobus maricola.
